Spermidine biosynthesis in Caulifigura coniformis

Class: Amine and polyamine biosynthesis. Proteins placed by automatic annotation (unreviewed entries).

Sub-pathway: spermidine from putrescine
Step 1 of 1: spermidine synthase (EC 2.5.1.16). Genes: speE_1 (Pan44_02190, A0A517S7W0)
  S-adenosyl 3-(methylsulfanyl)propylamine + putrescine = S-methyl-5'-thioadenosine + spermidine + H(+) [RHEA:12721]
